AGORA2 Vibrio rotiferianus DAT722: Unassigned
Organism: Vibrio rotiferianus DAT722
6 reactions and 6 genes.

reaction | equation | compartment | EC | gene rule | PMID
Oxaloacetate Decarboxylase | H+ + Oxaloacetate -> CO2 + Pyruvate | cytosol | 1.1.1.38, 1.1.1.40, 4.1.1.-, 4.1.1.3 | Vibrio_rotiferianus_DAT722__.RAST.CDS.2188 or Vibrio_rotiferianus_DAT722__.RAST.CDS.2187 or Vibrio_rotiferianus_DAT722__.RAST.CDS.2186 | -
Propanoate:CoA ligase (AMP-forming) irreversible | ATP + H+ + Propionate -> Propinol adenylate + Diphosphate | cytosol | - | Vibrio_rotiferianus_DAT722__.RAST.CDS.4883 | -
Propinol Adenylate:Coa Ligase (AMP-Forming) Ec:6.2.1.17 Ec:6.2.1.1 | Propinol adenylate + CoA <-> AMP + H+ + Propanoyl-CoA | cytosol | 6.2.1.17 | Vibrio_rotiferianus_DAT722__.RAST.CDS.4883 | -
ATP:(R)-Glycerate 3-Phosphotransferase Ec:2.7.1.31 | ATP + D-glycerate -> 3-Phospho-D-glycerate + ADP + H+ | cytosol | 2.7.1.31 | Vibrio_rotiferianus_DAT722__.RAST.CDS.87 | -
Isocitrate:NADP+ Oxidoreductase (Decarboxylating) Ec:1.1.1.42 | Isocitrate + NADP+ <-> oxalatosuccinate(3-) + H+ + NADPH | cytosol | 1.1.1.42 | Vibrio_rotiferianus_DAT722__.RAST.CDS.3543 | -
Oxalosuccinate:NADP+ Oxidoreductase (Decarboxylating) Ec:1.1.1.42 | oxalatosuccinate(3-) + H+ -> 2-Oxoglutarate + CO2 | cytosol | 1.1.1.42 | Vibrio_rotiferianus_DAT722__.RAST.CDS.3543 | -